Organism: Capsicum annuum
Source: MapMan bin assignment (PLAZA 5.0)

Genes assigned to this bin (20):
CAN.G1001.48, CAN.G1013.35, CAN.G1013.36, CAN.G1241.21, CAN.G1273.11, CAN.G1588.11, CAN.G170.91, CAN.G1905.3, CAN.G197.21, CAN.G305.19, CAN.G358.75, CAN.G358.81, CAN.G438.4, CAN.G484.54, CAN.G53.34, CAN.G631.35, CAN.G668.29, CAN.G694.87, CAN.G899.14, CAN.G932.1

MapMan bin: RNA biosynthesis > transcriptional regulation > C2C2 transcription factor superfamily > GATA trancription factor families > transcription factor (A/B-GATA)
Identifier: 15.5.1.3.1
Parent bin: RNA biosynthesis > transcriptional regulation > C2C2 transcription factor superfamily > GATA trancription factor families
